Clusters of the STRING functional association network
Organism: Cavia porcellus

Transcription export complex, and Zinc-finger CCCH domain: THOC1, DDX39B, THOC7, DDX39A, THOC5, FYTTD1, Sarnp, C12orf50, H0W084_CAVPO, THOC3, Zc3h11a, CHTOP, THOC2, ALYREF, POLDIP3, THOC6
Viral mRNA export from host cell nucleus, and poly(A)+ mRNA export from nucleus: THOC1, DDX39B, THOC7, DDX39A, THOC5, Sarnp, THOC3, THOC2, ALYREF, POLDIP3, THOC6
THO complex: THOC1, THOC7, THOC5, THOC3, THOC2, THOC6
snRNA export from nucleus: NCBP2, NCBP1, NCBP3, SRRT, PHAX
tRNA-splicing ligase complex: LOC100721277, FAM98B, ZBTB8OS, RTRAF, C2orf49
Mixed, incl. SMN complex, and mRNA 3-end processing by stem-loop binding and cleavage: LSM11, STRAP, GEMIN5, GEMIN4, ITPRIPL1, CLNS1A, ASTE1, GEMIN8, COPRS, LOC100731451, GEMIN2, PRMT5, WDR77, GEMIN7, LSM10, ENSCPOP00000026034, DDX20, FAM120B, SNRPB, Smn1, ZNF473, LOC100731229, GEMIN6
SMN complex, and Histone H4-R3 methylation: STRAP, GEMIN5, GEMIN4, ITPRIPL1, CLNS1A, ASTE1, GEMIN8, COPRS, GEMIN2, PRMT5, WDR77, GEMIN7, ENSCPOP00000026034, DDX20, FAM120B, Smn1, GEMIN6
SMN complex: STRAP, GEMIN5, GEMIN4, GEMIN8, GEMIN2, GEMIN7, ENSCPOP00000026034, DDX20, Smn1, GEMIN6
SMN complex: GEMIN5, GEMIN4, GEMIN8, GEMIN7, DDX20
Protein phosphatase Slingshot-like, and ADF/Cofilin: LIMK1, LIMK2, DSTN, SSH3, SSH2, SSH1, CFL2
Domain of unknown function (DUF1897), and Ribonuclease CAF1: FUBP1, KHSRP, FUBP3, PUF60, PNLDC1, PARN
Mixed, incl. E2F-associated phosphoprotein, and U6 snRNA 3-end processing: WDR83, ECD, KIAA1143, HFM1, AAR2, USB1, GPATCH1, ENSCPOP00000024660, Eapp, CD2BP2, Tssc4
Mixed, incl. GYF domain, and Sec63 domain: ECD, HFM1, AAR2, CD2BP2, Tssc4
Mixed, incl. XAP5 protein, and FAM193 family: FAM193B, FAM50A, CDKL4, C9orf78, ARHGEF33, FAM50B, DHX57
Transport of the SLBP independent Mature mRNA, and Nuclear transport factor 2 domain: NUP54, RANBP2, NDC1, Nup85, Nup214, MAPK1IP1L, NUP88, NUP153, NUP188, GLE1, NUP205, NUP160, NXF1, NUP98, H0V9P3_CAVPO, NUP93, NUP107, NUP155, NXT1, H0VDE5_CAVPO, RAE1, AHCTF1, C5orf15, NUP133, Nup43, DDX25, NUP37, NUP58, NUP50, LEKR1, LOC100716734, KNDC1, TPR, DEF6, ENSCPOP00000021287, NCOA5, LOC100728823, LOC100736158, LOC100736005, CD164, ENSCPOP00000028292, Nxt2, ENSCPOP00000030117, NUP35, LOC100735821, NUP62CL, NUP62, NUP210, LOC100720073
Transport of the SLBP independent Mature mRNA, and Nuclear transport factor 2 domain: NUP54, RANBP2, NDC1, Nup85, Nup214, MAPK1IP1L, NUP88, NUP153, NUP188, GLE1, NUP205, NUP160, NXF1, NUP98, H0V9P3_CAVPO, NUP93, NUP107, NUP155, NXT1, H0VDE5_CAVPO, RAE1, AHCTF1, NUP133, Nup43, DDX25, NUP37, NUP58, NUP50, LEKR1, LOC100716734, TPR, ENSCPOP00000021287, NCOA5, LOC100728823, LOC100736158, CD164, ENSCPOP00000028292, Nxt2, ENSCPOP00000030117, NUP35, NUP62CL, NUP62, NUP210, LOC100720073
Transport of the SLBP independent Mature mRNA, and Nuclear transport factor 2 domain: NUP54, RANBP2, NDC1, Nup85, Nup214, NUP88, NUP153, NUP188, NUP205, NUP160, NXF1, NUP98, H0V9P3_CAVPO, NUP93, NUP107, NUP155, NXT1, H0VDE5_CAVPO, RAE1, AHCTF1, NUP133, Nup43, NUP37, NUP58, NUP50, LEKR1, LOC100716734, TPR, ENSCPOP00000021287, NCOA5, LOC100728823, LOC100736158, CD164, Nxt2, ENSCPOP00000030117, NUP35, NUP62CL, NUP62, NUP210
Regulation of Glucokinase by Glucokinase Regulatory Protein: NUP54, RANBP2, NDC1, Nup85, Nup214, NUP88, NUP153, NUP188, NUP205, NUP160, NUP98, H0V9P3_CAVPO, NUP93, NUP107, NUP155, H0VDE5_CAVPO, RAE1, AHCTF1, NUP133, Nup43, NUP37, NUP58, NUP50, LOC100716734, TPR, NCOA5, LOC100736158, ENSCPOP00000030117, NUP35, NUP62CL, NUP62, NUP210
Regulation of Glucokinase by Glucokinase Regulatory Protein: NUP54, RANBP2, NDC1, Nup85, Nup214, NUP88, NUP153, NUP188, NUP205, NUP160, NUP98, NUP93, NUP107, NUP155, AHCTF1, NUP133, Nup43, NUP37, NUP58, NUP50, LOC100736158, ENSCPOP00000030117, NUP35, NUP62, NUP210
Structural constituent of nuclear pore: NUP54, RANBP2, NDC1, Nup85, Nup214, NUP88, NUP153, NUP188, NUP205, NUP160, NUP98, NUP93, NUP107, NUP155, NUP133, NUP58, NUP50, LOC100736158, NUP35, NUP62
Structural constituent of nuclear pore: NUP54, RANBP2, NDC1, Nup85, Nup214, NUP88, NUP188, NUP205, NUP160, NUP98, NUP93, NUP107, NUP155, NUP133, NUP35
Structural constituent of nuclear pore: NUP54, RANBP2, Nup85, Nup214, NUP88, NUP160, NUP98, NUP107, NUP155, NUP133
Nucleoporin, Nup133/Nup155-like, C-terminal, and Protein localization to nuclear inner membrane: NUP54, Nup214, NUP98, NUP155, NUP133
Nuclear pore inner ring, and Nuclear pore complex: NDC1, NUP188, NUP205, NUP93, NUP35
Mixed, incl. Dual-specificity phosphatase CDC14, C-terminal, and Mob1/phocein family: TBC1D2B, NRDE2, STK38, CDC14C, LRRC9, Plk5, ENSCPOP00000022450, LOC100716312, CDC14A, DUSP23, MOB2
Nucleocytoplasmic carrier activity, and GPCR, family 2, brain-specific angiogenesis inhibitor: XPO4, KPNA3, Ipo5, RANBP6, ADGRB2, FAM92A, KPNA1, ADGRB1, IPO11, KPNA4, ADGRD1, IPO13, KPNA7, IPO4, Kpna2, RANGRF, RTN4R, H0W8W7_CAVPO, TNPO3, RCC1, ADGRB3, XPO1, KPNA6, Cse1l, XPOT, KPNB1, ENSCPOP00000026608, TNPO2, RANBP1, ENSCPOP00000030763, SNUPN, KPNA5
Nuclear import signal receptor activity, and Exportin 1-like protein: XPO4, KPNA3, Ipo5, RANBP6, KPNA1, IPO11, KPNA4, ADGRD1, IPO13, KPNA7, IPO4, Kpna2, H0W8W7_CAVPO, TNPO3, RCC1, ADGRB3, XPO1, KPNA6, Cse1l, XPOT, KPNB1, ENSCPOP00000026608, TNPO2, RANBP1, ENSCPOP00000030763, SNUPN, KPNA5
NLS-bearing protein import into nucleus, and Exportin-2, C-terminal: KPNA3, Ipo5, KPNA1, KPNA4, ADGRD1, KPNA7, Kpna2, H0W8W7_CAVPO, RCC1, XPO1, KPNA6, Cse1l, KPNB1, ENSCPOP00000026608, RANBP1, ENSCPOP00000030763, SNUPN, KPNA5
NLS-dependent protein nuclear import complex, and Exportin-1/5: KPNA3, KPNA1, KPNA4, ADGRD1, KPNA7, Kpna2, H0W8W7_CAVPO, RCC1, XPO1, KPNA6, KPNB1, RANBP1, SNUPN
Atypical Arm repeat: KPNA3, KPNA1, KPNA4, KPNA7, Kpna2, H0W8W7_CAVPO, KPNA6
Mixed, incl. RNA import into nucleus, and Exportin-1/5: ADGRD1, RCC1, XPO1, KPNB1, RANBP1, SNUPN
Mixed, incl. Dual-specificity phosphatase CDC14, C-terminal, and Positive regulation of RNA export from nucleus: TBC1D2B, NRDE2, CDC14C, Plk5, ENSCPOP00000022450, CDC14A
Importin beta family, and tRNA export from nucleus: RANBP6, IPO4, ADGRB3, XPOT, TNPO2
GPCR, family 2, brain-specific angiogenesis inhibitor, and FAM92 protein: ADGRB2, FAM92A, ADGRB1, RANGRF, RTN4R
Mixed, incl. S1-like, and Homeo-prospero domain: XPO7, CCAR2, PROX1, RANBP3, XPO6
Mixed, incl. Multicopper oxidase, C-terminal, and Trypsin Inhibitor like cysteine rich domain: VWF, HIRA, OTOG, MFGE8, HEPHL1, TLK1, RIPOR1, F8, ADAMTS13, CABIN1, UBN1, HEPH, SSPO, OTOGL, GP1BB, LRRC15, GP9, LOC100726021, TLK2, CP, ASF1A, EDIL3
Mixed, incl. Multicopper oxidase, C-terminal, and Trypsin Inhibitor like cysteine rich domain: VWF, OTOG, MFGE8, HEPHL1, F8, ADAMTS13, HEPH, SSPO, OTOGL, GP1BB, LRRC15, GP9, LOC100726021, CP, EDIL3
Mixed, incl. Blood coagulation, intrinsic pathway, and F5/8 type C domain: VWF, F8, ADAMTS13, SSPO, GP1BB, LRRC15, GP9
Multicopper oxidase, and Coagulation factor 5/8 C-terminal domain, discoidin domain: MFGE8, HEPHL1, HEPH, CP, EDIL3
Formation of Senescence-Associated Heterochromatin Foci (SAHF), and Regulation of chromatin organization: HIRA, TLK1, CABIN1, UBN1, TLK2, ASF1A
